One subsystem of EMBL GEMs Corynebacterium glutamicum ATCC 13032, a genome-scale metabolic model of Corynebacterium glutamicum ATCC 13032: 8 reactions and 9 genes.
The model file names no subsystems; reactions are grouped by the subsystem or pathway that their identifiers have in BiGG, VMH, KEGG or MetaCyc, so a group may be only a fragment of its pathway.

- Acetate + ATP <-> Acetyl phosphate + ADP in the cytosol. Acetate kinase (EC 2.7.2.15), encoded by NP_601947.1 or NP_601954.1.
- Acetyl-CoA + Phosphate <-> Acetyl phosphate + CoA in the cytosol. Phosphotransacetylase (EC 2.3.1.8), encoded by NP_601948.1.
- Acetol + H+ + NADPH -> (S)-Propane-1,2-diol + NADP+ in the cytosol. Aldose reductase (acetol), encoded by NP_602249.1.
- FAD + L-Malate -> FADH2 + Oxaloacetate in the cytosol. (S)-Malate:(acceptor) oxidoreductase (EC 1.1.5.4), encoded by NP_601207.1.
- D-Lactate + NAD+ <-> H+ + NADH + Pyruvate in the cytosol. D-lactate dehydrogenase (EC 1.1.1.28), encoded by NP_600129.1.
- Acetate + Succinyl-CoA <-> Acetyl-CoA + Succinate in the cytosol. Succinyl-CoA:acetate CoA transferase (EC 2.8.3.18), encoded by NP_601767.1.
- Acetaldehyde + H+ + NADH -> Ethanol + NAD+ in the cytosol. Alcohol dehydrogenase  reverse rxn  acetaldehyde   ethanol (EC 1.1.1.71), encoded by NP_600385.1 or NP_601999.1.
- Ethanol + NAD+ <-> Acetaldehyde + H+ + NADH in the cytosol. Alcohol dehydrogenase (ethanol) (EC 1.1.1.71), encoded by NP_600385.1 or NP_601999.1 or NP_602249.1.

Subsystem: Pyruvate metabolism